Sphingopyxis granuli TFA

Carbohydrate-active enzymes of this genome, by CAZy family (locus or protein name [GenBank protein]).
Taxonomy ID: 267128
Lineage: cellular organisms; Bacteria; Pseudomonadati; Pseudomonadota; Alphaproteobacteria; Sphingomonadales; Sphingopyxidaceae; Sphingopyxis
Glycoside Hydrolases (GH) in 26 proteins; GlycosylTransferases (GT) in 25 proteins; Carbohydrate-Binding Modules (CBM) in 1 proteins

GH1 (1): SGRAN_4012 [AMG76340.1]
GH3 (2): SGRAN_1916 (NagZ) [AMG74293.1]; SGRAN_1635 (Cbg-1) [AMG74016.1]
GH23 (11): SGRAN_2556 (Yjbj3) [AMG74914.1]; SGRAN_4124 [AMG76451.1]; SGRAN_0055 (SlT) [AMG72453.1]; SGRAN_1962 [AMG74339.1]; SGRAN_1716 (Yjbj2) [AMG74095.1]; SGRAN_2909 (Yjbj4) [AMG75257.1]; SGRAN_0185 (Slt2) [AMG72582.1]; SGRAN_1560 (YjbJ) [AMG73943.1]; SGRAN_4230 (Slt4) [AMG76556.1]; SGRAN_2947 [AMG75295.1]; SGRAN_1867 (Slt3) [AMG74244.1]
GH25 (1): SGRAN_2482 [AMG74842.1]
GH29 (1): SGRAN_3609 [AMG75950.1]
GH102 (1): SGRAN_0735 (MltA) [AMG73130.1]
GH103 (1): SGRAN_2221 [AMG74589.1]
GH108 (1): SGRAN_2700 [AMG75050.1]
GH109 (1): SGRAN_2279 (NagA) [AMG74645.1]
GH130 (2): SGRAN_3798 [AMG76131.1]; SGRAN_2517 [AMG74877.1]
GH171 (1): SGRAN_3160 (YbbC) [AMG75504.1]
GHnc (1): SGRAN_0572 [AMG72968.1]
GT2 (1): SGRAN_2372 [AMG74735.1]
GT4 (13): SGRAN_2343 [AMG74707.1]; SGRAN_1535 [AMG73919.1]; SGRAN_0925 [AMG73319.1]; SGRAN_2367 (PglA) [AMG74730.1]; SGRAN_2516 (fragment) [AMG74876.1]; SGRAN_2371 [AMG74734.1]; SGRAN_2666 [AMG75017.1]; SGRAN_0899 (KanF) [AMG73293.1]; SGRAN_2369 [AMG74732.1]; SGRAN_3799 [AMG76132.1]; SGRAN_1336 [AMG73725.1]; SGRAN_2470 [AMG74830.1]; SGRAN_2725 [AMG75074.1]
GT28 (1): SGRAN_1483 (MurG) [AMG73870.1]
GT51 (5): SGRAN_0381 (PbpC) [AMG72777.1]; SGRAN_2962 (MtgA) [AMG75309.1]; SGRAN_1532 (PbpG) [AMG73916.1]; SGRAN_3931 (Pbpc2) [AMG76261.1]; SGRAN_0716 (MrcA) [AMG73111.1]
GT84+GH189+GH94 (1): SGRAN_0575 [AMG72971.1]
GT87 (1): SGRAN_3002 [AMG75349.1]
GT119 (2): SGRAN_1804 (MrdB) [AMG74182.1]; SGRAN_1482 (FtsW) [AMG73869.1]
GT121 (1): SGRAN_0897 [AMG73291.1]
CBM50+CBM50 (1): SGRAN_1667 [AMG74047.1]